Trehalase (TREH, UniProt E1B8N4)

Organism: Bos taurus
EC: 3.2.1.28

Reactions catalysed
Trehalose + Water => β-D-Glucose + α-D-Glucose